Phosphatidylglycerol biosynthesis in Brumicola nitratireducens FR1064

Class: Phospholipid metabolism. Proteins placed by automatic annotation (unreviewed entries).

Sub-pathway: phosphatidylglycerol from CDP-diacylglycerol
Step 2 of 2: phosphatidylglycerophosphatase (EC 3.1.3.27). Genes: pgpA (GNIT_1110, G4QG75)
  a 1,2-diacyl-sn-glycero-3-phospho-(1'-sn-glycero-3'-phosphate) + H2O = a 1,2-diacyl-sn-glycero-3-phospho-(1'-sn-glycerol) + phosphate [RHEA:33751]
